Organism: Listeria innocua. Proteins placed by automatic annotation (unreviewed entries).

Sub-pathway: 5,6,7,8-tetrahydrofolate from 7,8-dihydrofolate
Step 1 of 1: dihydrofolate reductase (EC 1.5.1.3). Genes: dfrD (R9S9U4)
  (6S)-5,6,7,8-tetrahydrofolate + NADP(+) = 7,8-dihydrofolate + NADPH + H(+) [RHEA:15009]

Pathway: tetrahydrofolate biosynthesis (cofactor biosynthesis) in Listeria innocua.
